NAD salvage pathway III (to nicotinamide riboside) in Corynebacterium pseudopelargi
Subsystem of Corynebacterium-Pseudopelargi (paromita98/RECONSTRUCTION-OF-GENOME-SCALE-METABOLIC-MODEL), a genome-scale metabolic model of Corynebacterium pseudopelargi. It holds 17 reactions and 1 gene.

1. NAD+ phosphohydrolase (rxn00076_c0), EC 3.6.1.23, 3.6.1.9, 3.6.1.19
   H2O + NAD → 2 H+ + AMP + Nicotinamide ribonucleotide  (cytosol)
   KEGG R00103; MetaNetX MNXR101861

2. Nicotinamide ribonucleotide phosphohydrolase (rxn01670_c0), EC 3.1.3.5
   H2O + Nicotinamide ribonucleotide → Phosphate + N-Ribosylnicotinamide  (cytosol)
   Genes: NZ_CP033898_1_715973_715239
   KEGG R02323; MetaNetX MNXR101970

3. Adenosine 5'-monophosphate phosphohydrolase (rxn00132_c0), EC 3.1.3.5
   H2O + AMP → Phosphate + Adenosine  (cytosol)
   Genes: NZ_CP033898_1_715973_715239
   KEGG R00183; MetaNetX MNXR102037

4. Cytidine-5'-monophosphate phosphohydrolase (rxn00363_c0), EC 3.1.3.5
   H2O + CMP → Phosphate + Cytidine  (cytosol)
   Genes: NZ_CP033898_1_715973_715239
   KEGG R00511; MetaNetX MNXR102034

5. Uridine 5'-monophosphate phosphohydrolase (rxn00708_c0), EC 3.1.3.5
   H2O + UMP → Phosphate + Uridine  (cytosol)
   Genes: NZ_CP033898_1_715973_715239
   KEGG R00963; MetaNetX MNXR102032

6. Inosine 5'-monophosphate phosphohydrolase (rxn00831_c0), EC 3.1.3.5
   H2O + IMP → Phosphate + Inosine  (cytosol)
   Genes: NZ_CP033898_1_715973_715239
   KEGG R01126; MetaNetX MNXR102030

7. Guanosine 5'-monophosphate phosphohydrolase (rxn00913_c0), EC 3.1.3.5
   H2O + GMP → Phosphate + Guanosine  (cytosol)
   Genes: NZ_CP033898_1_715973_715239
   KEGG R01227; MetaNetX MNXR100381

8. Thymidylate 5'-phosphohydrolase (rxn01145_c0), EC 3.1.3.5
   H2O + dTMP → Phosphate + Thymidine  (cytosol)
   Genes: NZ_CP033898_1_715973_715239
   KEGG R01569; MetaNetX MNXR102035

9. 2'-Deoxycytidine 5'-monophosphate phosphohydrolase (rxn01218_c0), EC 3.1.3.5
   H2O + dCMP → Phosphate + Deoxycytidine  (cytosol)
   Genes: NZ_CP033898_1_715973_715239
   KEGG R01664; MetaNetX MNXR102033

10. 2'-Deoxyguanosine 5'-monophosphate phosphohydrolase (rxn01445_c0), EC 3.1.3.5
   H2O + dGMP → Phosphate + Deoxyguanosine  (cytosol)
   Genes: NZ_CP033898_1_715973_715239
   KEGG R01968; MetaNetX MNXR102038

11. 2'-Deoxyadenosine 5'-monophosphate phosphohydrolase (rxn01507_c0), EC 3.1.3.5
   H2O + dAMP → Phosphate + Deoxyadenosine  (cytosol)
   Genes: NZ_CP033898_1_715973_715239
   KEGG R02088; MetaNetX MNXR102036

12. 2'-Deoxyuridine 5'-monophosphate phosphohydrolase (rxn01521_c0), EC 3.1.3.5
   H2O + dUMP → Phosphate + Deoxyuridine  (cytosol)
   Genes: NZ_CP033898_1_715973_715239
   KEGG R02102; MetaNetX MNXR102028

13. Xanthosine 5'-phosphate phosphohydrolase (rxn01961_c0), EC 3.1.3.5
   H2O + XMP → Phosphate + Xanthosine  (cytosol)
   Genes: NZ_CP033898_1_715973_715239
   KEGG R02719; MetaNetX MNXR102029

14. Deamino-NAD+ nucleotidohydrolase (rxn02154_c0), EC 3.6.1.23, 3.6.1.9, 3.6.1.19
   H2O + Deamido-NAD → 2 H+ + AMP + Nicotinate ribonucleotide  (cytosol)
   KEGG R03004; MetaNetX MNXR97624

15. Nicotinate D-ribonucleotide phosphohydrolase (rxn02400_c0), EC 3.1.3.5
   H2O + Nicotinate ribonucleotide → Phosphate + Nicotinate D-ribonucleoside  (cytosol)
   Genes: NZ_CP033898_1_715973_715239
   KEGG R03346; MetaNetX MNXR102027

16. 5'-ribonucleotide phosphohydrolase (rxn05050_c0), EC 3.1.3.5
   H2O + 5'-Ribonucleotide → Phosphate + H+ + Ribonucleoside  (cytosol)
   Genes: NZ_CP033898_1_715973_715239
   KEGG R07297; MetaNetX MNXR110972

17. 5'-nucleotidase (dIMP) (rxn09010_c0), EC 3.1.3.5
   H2O + dIMP → Phosphate + Deoxyinosine  (cytosol)
   Genes: NZ_CP033898_1_715973_715239